A KEGG organism pathway
Organism: Tyto alba (Barn owl) (Eukaryotes > Animals > Birds > Strigiformes)
Genes are placed on KEGG's reference pathway by orthology. The organism may not use every step.

Reaction sequence 1
(1) Palmitoyl-CoA => trans-Hexadec-2-enoyl-CoA. Palmitoyl-CoA + FAD <=> trans-Hexadec-2-enoyl-CoA + FADH2 (R01279, EC 1.3.3.6, 1.3.8.7, 1.3.8.8). Catalysed by acyl-CoA oxidase: ACOX1 (104361995), ACOX3 (104367496); acyl-CoA dehydrogenase: ACADM (104356846), 104366752; long-chain-acyl-CoA dehydrogenase: ACADL (104355843).
(2) trans-Hexadec-2-enoyl-CoA <=> (S)-3-Hydroxyhexadecanoyl-CoA. (S)-3-Hydroxyhexadecanoyl-CoA <=> trans-Hexadec-2-enoyl-CoA + H2O (R04738, EC 4.2.1.17). Catalysed by enoyl-CoA hydratase: ECHS1 (116960098); enoyl-CoA hydratase / 3-hydroxyacyl-CoA dehydrogenase / 3,2-trans-enoyl-CoA isomerase: EHHADH (104358391); enoyl-CoA hydratase / long-chain 3-hydroxyacyl-CoA dehydrogenase: HADHA (104358376).
(3) (S)-3-Hydroxyhexadecanoyl-CoA <=> 3-Oxopalmitoyl-CoA. (S)-3-Hydroxyhexadecanoyl-CoA + NAD+ <=> 3-Oxopalmitoyl-CoA + NADH + H+ (R04737, EC 1.1.1.211, 1.1.1.35). Catalysed by 3-hydroxyacyl-CoA dehydrogenase: HADH (104357710); enoyl-CoA hydratase / 3-hydroxyacyl-CoA dehydrogenase / 3,2-trans-enoyl-CoA isomerase: EHHADH; enoyl-CoA hydratase / long-chain 3-hydroxyacyl-CoA dehydrogenase: HADHA.
(4) 3-Oxopalmitoyl-CoA <=> Tetradecanoyl-CoA + Acetyl-CoA. Tetradecanoyl-CoA + Acetyl-CoA <=> CoA + 3-Oxopalmitoyl-CoA (R03991, EC 2.3.1.16). Catalysed by acetyl-CoA acyltransferase 2: ACAA2 (104357364); acetyl-CoA acyltransferase: HADHB (104357578); acetyl-CoA acyltransferase 1: ACAA1 (104359084).
(5) Tetradecanoyl-CoA => trans-Tetradec-2-enoyl-CoA. Tetradecanoyl-CoA + FAD <=> trans-Tetradec-2-enoyl-CoA + FADH2 (R03990, EC 1.3.3.6, 1.3.8.7, 1.3.8.8). Catalysed by acyl-CoA oxidase: ACOX1, ACOX3; acyl-CoA dehydrogenase: ACADM, 104366752; long-chain-acyl-CoA dehydrogenase: ACADL.
(6) trans-Tetradec-2-enoyl-CoA <=> (S)-3-Hydroxytetradecanoyl-CoA. (S)-3-Hydroxytetradecanoyl-CoA <=> trans-Tetradec-2-enoyl-CoA + H2O (R04740, EC 4.2.1.17). Catalysed by enoyl-CoA hydratase: ECHS1; enoyl-CoA hydratase / 3-hydroxyacyl-CoA dehydrogenase / 3,2-trans-enoyl-CoA isomerase: EHHADH; enoyl-CoA hydratase / long-chain 3-hydroxyacyl-CoA dehydrogenase: HADHA.
(7) (S)-3-Hydroxytetradecanoyl-CoA <=> 3-Oxotetradecanoyl-CoA. (S)-3-Hydroxytetradecanoyl-CoA + NAD+ <=> 3-Oxotetradecanoyl-CoA + NADH (R04739, EC 1.1.1.211, 1.1.1.35). Catalysed by 3-hydroxyacyl-CoA dehydrogenase: HADH; enoyl-CoA hydratase / 3-hydroxyacyl-CoA dehydrogenase / 3,2-trans-enoyl-CoA isomerase: EHHADH; enoyl-CoA hydratase / long-chain 3-hydroxyacyl-CoA dehydrogenase: HADHA.
(8) 3-Oxotetradecanoyl-CoA <=> Lauroyl-CoA + Acetyl-CoA. Lauroyl-CoA + Acetyl-CoA <=> CoA + 3-Oxotetradecanoyl-CoA (R03858, EC 2.3.1.16). Catalysed by acetyl-CoA acyltransferase 2: ACAA2; acetyl-CoA acyltransferase: HADHB; acetyl-CoA acyltransferase 1: ACAA1.
(9) Lauroyl-CoA => 2-trans-Dodecenoyl-CoA. Lauroyl-CoA + FAD <=> 2-trans-Dodecenoyl-CoA + FADH2 (R03857, EC 1.3.3.6, 1.3.8.7, 1.3.8.8). Catalysed by acyl-CoA oxidase: ACOX1, ACOX3; acyl-CoA dehydrogenase: ACADM, 104366752; long-chain-acyl-CoA dehydrogenase: ACADL.
(10) 2-trans-Dodecenoyl-CoA <=> (S)-3-Hydroxydodecanoyl-CoA. (S)-3-Hydroxydodecanoyl-CoA <=> 2-trans-Dodecenoyl-CoA + H2O (R04170, EC 4.2.1.17). Catalysed by enoyl-CoA hydratase: ECHS1; enoyl-CoA hydratase / 3-hydroxyacyl-CoA dehydrogenase / 3,2-trans-enoyl-CoA isomerase: EHHADH; enoyl-CoA hydratase / long-chain 3-hydroxyacyl-CoA dehydrogenase: HADHA.
(11) (S)-3-Hydroxydodecanoyl-CoA <=> 3-Oxododecanoyl-CoA. (S)-3-Hydroxydodecanoyl-CoA + NAD+ <=> 3-Oxododecanoyl-CoA + NADH + H+ (R04741, EC 1.1.1.211, 1.1.1.35). Catalysed by 3-hydroxyacyl-CoA dehydrogenase: HADH; enoyl-CoA hydratase / 3-hydroxyacyl-CoA dehydrogenase / 3,2-trans-enoyl-CoA isomerase: EHHADH; enoyl-CoA hydratase / long-chain 3-hydroxyacyl-CoA dehydrogenase: HADHA.
(12) 3-Oxododecanoyl-CoA <=> Decanoyl-CoA + Acetyl-CoA. Decanoyl-CoA + Acetyl-CoA <=> CoA + 3-Oxododecanoyl-CoA (R04742, EC 2.3.1.16). Catalysed by acetyl-CoA acyltransferase 2: ACAA2; acetyl-CoA acyltransferase: HADHB; acetyl-CoA acyltransferase 1: ACAA1.
(13) Decanoyl-CoA => trans-Dec-2-enoyl-CoA. Decanoyl-CoA + FAD <=> trans-Dec-2-enoyl-CoA + FADH2 (R04754, EC 1.3.3.6, 1.3.8.7, 1.3.8.8). Catalysed by acyl-CoA oxidase: ACOX1, ACOX3; acyl-CoA dehydrogenase: ACADM, 104366752; long-chain-acyl-CoA dehydrogenase: ACADL.
(14) trans-Dec-2-enoyl-CoA <=> (S)-Hydroxydecanoyl-CoA. (S)-Hydroxydecanoyl-CoA <=> trans-Dec-2-enoyl-CoA + H2O (R04744, EC 4.2.1.17). Catalysed by enoyl-CoA hydratase: ECHS1; enoyl-CoA hydratase / 3-hydroxyacyl-CoA dehydrogenase / 3,2-trans-enoyl-CoA isomerase: EHHADH; enoyl-CoA hydratase / long-chain 3-hydroxyacyl-CoA dehydrogenase: HADHA.
(15) (S)-Hydroxydecanoyl-CoA <=> 3-Oxodecanoyl-CoA. (S)-Hydroxydecanoyl-CoA + NAD+ <=> 3-Oxodecanoyl-CoA + NADH + H+ (R04743, EC 1.1.1.211, 1.1.1.35). Catalysed by 3-hydroxyacyl-CoA dehydrogenase: HADH; enoyl-CoA hydratase / 3-hydroxyacyl-CoA dehydrogenase / 3,2-trans-enoyl-CoA isomerase: EHHADH; enoyl-CoA hydratase / long-chain 3-hydroxyacyl-CoA dehydrogenase: HADHA.
(16) 3-Oxodecanoyl-CoA <=> Octanoyl-CoA + Acetyl-CoA. Octanoyl-CoA + Acetyl-CoA <=> CoA + 3-Oxodecanoyl-CoA (R03778, EC 2.3.1.16). Catalysed by acetyl-CoA acyltransferase 2: ACAA2; acetyl-CoA acyltransferase: HADHB; acetyl-CoA acyltransferase 1: ACAA1.
(17) Octanoyl-CoA => trans-Oct-2-enoyl-CoA. Octanoyl-CoA + FAD <=> trans-Oct-2-enoyl-CoA + FADH2 (R03777, EC 1.3.3.6, 1.3.8.7, 1.3.8.8). Catalysed by acyl-CoA oxidase: ACOX1, ACOX3; acyl-CoA dehydrogenase: ACADM, 104366752; long-chain-acyl-CoA dehydrogenase: ACADL.
(18) trans-Oct-2-enoyl-CoA <=> (S)-3-Hydroxyoctanoyl-CoA. (S)-3-Hydroxyoctanoyl-CoA <=> trans-Oct-2-enoyl-CoA + H2O (R04746, EC 4.2.1.17). Catalysed by enoyl-CoA hydratase: ECHS1; enoyl-CoA hydratase / 3-hydroxyacyl-CoA dehydrogenase / 3,2-trans-enoyl-CoA isomerase: EHHADH; enoyl-CoA hydratase / long-chain 3-hydroxyacyl-CoA dehydrogenase: HADHA.
(19) (S)-3-Hydroxyoctanoyl-CoA <=> 3-Oxooctanoyl-CoA. (S)-3-Hydroxyoctanoyl-CoA + NAD+ <=> 3-Oxooctanoyl-CoA + NADH + H+ (R04745, EC 1.1.1.211, 1.1.1.35). Catalysed by 3-hydroxyacyl-CoA dehydrogenase: HADH; enoyl-CoA hydratase / 3-hydroxyacyl-CoA dehydrogenase / 3,2-trans-enoyl-CoA isomerase: EHHADH; enoyl-CoA hydratase / long-chain 3-hydroxyacyl-CoA dehydrogenase: HADHA.
(20) 3-Oxooctanoyl-CoA <=> Hexanoyl-CoA + Acetyl-CoA. Hexanoyl-CoA + Acetyl-CoA <=> CoA + 3-Oxooctanoyl-CoA (R04747, EC 2.3.1.16). Catalysed by acetyl-CoA acyltransferase 2: ACAA2; acetyl-CoA acyltransferase: HADHB; acetyl-CoA acyltransferase 1: ACAA1.
(21) Hexanoyl-CoA => trans-Hex-2-enoyl-CoA. Hexanoyl-CoA + FAD <=> trans-Hex-2-enoyl-CoA + FADH2 (R04751, EC 1.3.3.6, 1.3.8.1, 1.3.8.5, 1.3.8.7, 1.3.8.8). Catalysed by acyl-CoA oxidase: ACOX1, ACOX3; butyryl-CoA dehydrogenase: 104359464; acyl-CoA dehydrogenase: ACADM, 104366752; long-chain-acyl-CoA dehydrogenase: ACADL; short-chain 2-methylacyl-CoA dehydrogenase: ACADSB (104363380).
(22) trans-Hex-2-enoyl-CoA <=> (S)-Hydroxyhexanoyl-CoA. (S)-Hydroxyhexanoyl-CoA <=> trans-Hex-2-enoyl-CoA + H2O (R04749, EC 4.2.1.17). Catalysed by enoyl-CoA hydratase: ECHS1; enoyl-CoA hydratase / 3-hydroxyacyl-CoA dehydrogenase / 3,2-trans-enoyl-CoA isomerase: EHHADH; enoyl-CoA hydratase / long-chain 3-hydroxyacyl-CoA dehydrogenase: HADHA.
(23) (S)-Hydroxyhexanoyl-CoA <=> 3-Oxohexanoyl-CoA. (S)-Hydroxyhexanoyl-CoA + NAD+ <=> 3-Oxohexanoyl-CoA + NADH + H+ (R04748, EC 1.1.1.211, 1.1.1.35). Catalysed by 3-hydroxyacyl-CoA dehydrogenase: HADH; enoyl-CoA hydratase / 3-hydroxyacyl-CoA dehydrogenase / 3,2-trans-enoyl-CoA isomerase: EHHADH; enoyl-CoA hydratase / long-chain 3-hydroxyacyl-CoA dehydrogenase: HADHA.
(24) 3-Oxohexanoyl-CoA <=> Butanoyl-CoA + Acetyl-CoA. Acetyl-CoA + Butanoyl-CoA <=> CoA + 3-Oxohexanoyl-CoA (R01177, EC 2.3.1.16, 2.3.1.9). Catalysed by acetyl-CoA C-acetyltransferase: ACAT2 (104356014), ACAT1 (104356949); acetyl-CoA acyltransferase 2: ACAA2; acetyl-CoA acyltransferase: HADHB; acetyl-CoA acyltransferase 1: ACAA1.
(25) Butanoyl-CoA => Crotonoyl-CoA. Butanoyl-CoA + FAD <=> FADH2 + Crotonoyl-CoA (R01175, EC 1.3.3.6, 1.3.8.1, 1.3.8.7). Catalysed by acyl-CoA oxidase: ACOX1, ACOX3; butyryl-CoA dehydrogenase: 104359464; acyl-CoA dehydrogenase: ACADM, 104366752; short-chain 2-methylacyl-CoA dehydrogenase: ACADSB.
(26) Crotonoyl-CoA <=> (S)-3-Hydroxybutanoyl-CoA. (S)-3-Hydroxybutanoyl-CoA <=> Crotonoyl-CoA + H2O (R03026, EC 4.2.1.17). Catalysed by enoyl-CoA hydratase: ECHS1; enoyl-CoA hydratase / 3-hydroxyacyl-CoA dehydrogenase / 3,2-trans-enoyl-CoA isomerase: EHHADH; enoyl-CoA hydratase / long-chain 3-hydroxyacyl-CoA dehydrogenase: HADHA.
(27) (S)-3-Hydroxybutanoyl-CoA <=> Acetoacetyl-CoA. (S)-3-Hydroxybutanoyl-CoA + NAD+ <=> Acetoacetyl-CoA + NADH + H+ (R01975, EC 1.1.1.35). Catalysed by 3-hydroxyacyl-CoA dehydrogenase: HADH; enoyl-CoA hydratase / 3-hydroxyacyl-CoA dehydrogenase / 3,2-trans-enoyl-CoA isomerase: EHHADH.
(28) Acetoacetyl-CoA <=> Acetyl-CoA. 2 Acetyl-CoA <=> CoA + Acetoacetyl-CoA (R00238, EC 2.3.1.16, 2.3.1.9). Catalysed by acetyl-CoA C-acetyltransferase: ACAT2, ACAT1; acetyl-CoA acyltransferase 2: ACAA2; acetyl-CoA acyltransferase: HADHB; acetyl-CoA acyltransferase 1: ACAA1.

Further reactions
Hexadecanoic acid <=> Palmitoyl-CoA. ATP + Hexadecanoic acid + CoA <=> AMP + Palmitoyl-CoA + Diphosphate (R01280, EC 6.2.1.3). Catalysed by long-chain-fatty-acid---CoA ligase: ACSL3 (104355955), ACSL1 (104359545), ACSL4 (104361912), ACSL6 (104363817), ACSL5 (104366952); long-chain-fatty-acid---CoA ligase: ACSBG1 (104361009), ACSBG2 (104367623).
L-Palmitoylcarnitine => Palmitoyl-CoA. Palmitoyl-CoA + L-Carnitine <=> CoA + L-Palmitoylcarnitine (R01923, EC 2.3.1.21). Catalysed by carnitine O-palmitoyltransferase 1, liver isoform: CPT1A (104363336); carnitine O-palmitoyltransferase 2: CPT2 (104363442).
Glutaryl-CoA => Crotonoyl-CoA. Glutaryl-CoA + FAD <=> FADH2 + Crotonoyl-CoA + CO2 (R02487, EC 1.3.8.6). Catalysed by glutaryl-CoA dehydrogenase: GCDH (116963484).
cis,cis-3,6-Dodecadienoyl-CoA <=> trans,cis-Lauro-2,6-dienoyl-CoA (R04756, EC 5.3.3.8). Catalysed by enoyl-CoA hydratase / 3-hydroxyacyl-CoA dehydrogenase / 3,2-trans-enoyl-CoA isomerase: EHHADH; Delta3-Delta2-enoyl-CoA isomerase: ECI1 (104356268); Delta3-Delta2-enoyl-CoA isomerase: ECI2 (104367903).
Primary alcohol <=> Aldehyde. Primary alcohol + NAD+ <=> Aldehyde + NADH + H+ (R00623, EC 1.1.1.1). Catalysed by S-(hydroxymethyl)glutathione dehydrogenase / alcohol dehydrogenase: 104368469; alcohol dehydrogenase 1/7: 104366411, 116964723, 122154910, 122154911.
Aldehyde <=> Fatty acid. Aldehyde + NAD+ + H2O <=> Fatty acid + NADH + H+ (R00631, EC 1.2.1.3). Catalysed by aldehyde dehydrogenase (NAD+): 104367462, 104367463, ALDH2 (104368500), ALDH16A1 (116964693); aldehyde dehydrogenase family 9 member A1: ALDH9A1 (104368445); aldehyde dehydrogenase family 7 member A1: ALDH7A1 (104360643).
Fatty acid => omega-Hydroxy fatty acid. Fatty acid + Oxygen + [Reduced NADPH---hemoprotein reductase] <=> omega-Hydroxy fatty acid + [Oxidized NADPH---hemoprotein reductase] + H2O (R01348, EC 1.14.14.80). Catalysed by long-chain fatty acid omega-monooxygenase: 104364682.

This pathway is Fatty acid degradation - Tyto alba (Barn owl).
KEGG pathway tala00071
Class: Metabolism > Lipid metabolism

Modules complete in this genome
beta-Oxidation, acyl-CoA synthesis (M00086)
beta-Oxidation (M00087)
